# Biosynthesis of various plant secondary metabolites - Companilactobacillus alimentarius
KEGG pathway lali00999
Organism: Companilactobacillus alimentarius (Prokaryotes > Bacteria > Bacilli > Companilactobacillus)
Derived from the reference map by orthology, which does not show that the pathway is active here.
Class: Metabolism > Biosynthesis of other secondary metabolites

Reactions
* L-Methionine => S-Adenosyl-L-methionine. Orthophosphate + Diphosphate + S-Adenosyl-L-methionine <=> ATP + L-Methionine + H2O (R00177, EC 2.5.1.6). Catalysed by S-adenosylmethionine synthetase: LA20249_04650.
* cis-beta-D-Glucosyl-2-hydroxycinnamate => cis-2-Hydroxycinnamate. cis-beta-D-Glucosyl-2-hydroxycinnamate + H2O <=> cis-2-Hydroxycinnamate + D-Glucose (R04998, EC 3.2.1.21). Catalysed by beta-glucosidase: LA20249_00795.
